Organism: Qipengyuania flava 21-3, genome GCF_008932225.1 (Alphaproteobacteria); 11 of 11 orthologous groups of one pathway present.

- MurA, UDP-N-acetylglucosamine enolpyruvyl transferase (COG0766; EC 2.5.1.7): D0Y83_RS03940 (WP_151885051.1, 427 aa)
  phosphoenolpyruvate + UDP-N-acetyl-alpha-D-glucosamine = UDP-N-acetyl-3-O-(1-carboxyvinyl)-alpha-D-glucosamine + phosphate
- MurB, UDP-N-acetylmuramate dehydrogenase (COG0812; 1.3.1.98): D0Y83_RS07160 (WP_151886486.1, 298 aa)
  UDP-N-acetyl-alpha-D-muramate + NADP(+) = UDP-N-acetyl-3-O-(1-carboxyvinyl)-alpha-D-glucosamine + NADPH + H(+)
- MurC, UDP-N-acetylmuramate-alanine ligase (COG0773; EC 6.3.2.8): D0Y83_RS07155 (WP_067462969.1, 474 aa), D0Y83_RS12035 (WP_151886009.1, 475 aa)
  UDP-N-acetyl-alpha-D-muramate + L-alanine + ATP = UDP-N-acetyl-alpha-D-muramoyl-L-alanine + ADP + phosphate + H(+)
- MurD, UDP-N-acetylmuramoylalanine-D-glutamate ligase (COG0771; EC 6.3.2.9): D0Y83_RS07140 (WP_151885432.1, 437 aa)
  UDP-N-acetyl-alpha-D-muramoyl-L-alanine + D-glutamate + ATP = UDP-N-acetyl-alpha-D-muramoyl-L-alanyl-D-glutamate + ADP + phosphate + H(+)
- MurE, UDP-N-acetylmuramyl tripeptide synthase (COG0769; EC 6.3.2.13): D0Y83_RS07125 (WP_151885431.1, 490 aa)
  UDP-N-acetyl-alpha-D-muramoyl-L-alanyl-D-glutamate + meso-2,6-diaminopimelate + ATP = UDP-N-acetyl-alpha-D-muramoyl-L-alanyl-gamma-D-glutamyl-meso-2,6-diaminopimelate + ADP + phosphate + H(+)
- MurF, UDP-N-acetylmuramyl pentapeptide synthase (COG0770; EC 6.3.2.10): D0Y83_RS07130 (WP_067501527.1, 488 aa)
  UDP-N-acetyl-alpha-D-muramoyl-L-alanyl-gamma-D-glutamyl-L-lysine + D-alanyl-D-alanine + ATP = UDP-N-acetyl-alpha-D-muramoyl-L-alanyl-gamma-D-glutamyl-L-lysyl-D-alanyl-D-alanine + ADP + phosphate + H(+)
- Rfe, UDP-N-acetylmuramyl pentapeptide phosphotransferase/UDP-N-acetylglucosamine-1-phosphate transferase (COG0472; EC 2.7.8.13): D0Y83_RS07135 (WP_067462949.1, 356 aa)
  UDP-N-acetyl-alpha-D-muramoyl-L-alanyl-gamma-D-glutamyl-L-lysyl-D-alanyl-D-alanine + di-trans,octa-cis-undecaprenyl phosphate = Mur2Ac(oyl-L-Ala-gamma-D-Glu-L-Lys-D-Ala-D-Ala)-di-trans,octa-cis-undecaprenyl diphosphate + UMP
- MurG, UDP-N-acetylglucosamine:LPS N-acetylglucosamine transferase (COG0707; EC 2.4.1.227): D0Y83_RS05725 (WP_151885271.1, 379 aa), D0Y83_RS07150 (WP_151885433.1, 398 aa)
  Mur2Ac(oyl-L-Ala-gamma-D-Glu-L-Lys-D-Ala-D-Ala)-di-trans,octa-cis-undecaprenyl diphosphate + UDP-N-acetyl-alpha-D-glucosamine = beta-D-GlcNAc-(1->4)-Mur2Ac(oyl-L-Ala-gamma-D-Glu-L-Lys-D-Ala-D-Ala)-di-trans,octa-cis-undecaprenyl diphosphate + UDP + H(+)
- MurI, Glutamate racemase (COG0796; EC 5.1.1.3): D0Y83_RS13210 (WP_151886137.1, 264 aa)
  L-glutamate = D-glutamate
- DdlA, D-alanine-D-alanine ligase (COG1181; EC 6.3.2.4): D0Y83_RS04930 (WP_225982254.1, 319 aa), D0Y83_RS07165 (WP_067462972.1, 324 aa), D0Y83_RS11530 (WP_067676569.1, 356 aa)
  2 D-alanine + ATP = D-alanyl-D-alanine + ADP + phosphate + H(+)
- Alr, Alanine racemase (COG0787; EC 5.1.1.1): D0Y83_RS10750 (WP_151885838.1, 344 aa)
  L-alanine = D-alanine

Pathway or system: Mureine biosynthesis.
